# Phenylalanine, tyrosine and tryptophan biosynthesis - Ewingella americana
KEGG pathway eame00400
Organism: Ewingella americana (Prokaryotes > Bacteria > Enterobacteria > Ewingella)
Projected from a reference pathway through KEGG orthologs, so not all of it need apply to this organism.
Class: Metabolism > Amino acid metabolism

[Shikimate pathway, phosphoenolpyruvate + erythrose-4P => chorismate (module M00022, complete in this genome)]
1. Phosphoenolpyruvate + D-Erythrose 4-phosphate => 2-Dehydro-3-deoxy-D-arabino-heptonate 7-phosphate. Phosphoenolpyruvate + D-Erythrose 4-phosphate + H2O <=> 2-Dehydro-3-deoxy-D-arabino-heptonate 7-phosphate + Orthophosphate (R01826, EC 2.5.1.54). Catalysed by 3-deoxy-7-phosphoheptulonate synthase: GXP68_08395, aroG (GXP68_14775), GXP68_16515.
2. 2-Dehydro-3-deoxy-D-arabino-heptonate 7-phosphate => 3-Dehydroquinate. 2-Dehydro-3-deoxy-D-arabino-heptonate 7-phosphate <=> 3-Dehydroquinate + Orthophosphate (R03083, EC 4.2.3.4). Catalysed by 3-dehydroquinate synthase: aroB (GXP68_01085).
3. 3-Dehydroquinate <=> 3-Dehydroshikimate. 3-Dehydroquinate <=> 3-Dehydroshikimate + H2O (R03084, EC 4.2.1.10). Catalysed by 3-dehydroquinate dehydratase II: aroQ (GXP68_18780).
4. 3-Dehydroshikimate <=> Shikimate. Shikimate + NADP+ <=> 3-Dehydroshikimate + NADPH + H+ (R02413, EC 1.1.1.25). Catalysed by shikimate dehydrogenase: GXP68_02340.
5. Shikimate => Shikimate 3-phosphate. ATP + Shikimate <=> ADP + Shikimate 3-phosphate (R02412, EC 2.7.1.71). Catalysed by shikimate kinase: aroK (GXP68_01080), aroL (GXP68_04285).
6. Shikimate 3-phosphate <=> 5-O-(1-Carboxyvinyl)-3-phosphoshikimate. Phosphoenolpyruvate + Shikimate 3-phosphate <=> Orthophosphate + 5-O-(1-Carboxyvinyl)-3-phosphoshikimate (R03460, EC 2.5.1.19). Catalysed by 3-phosphoshikimate 1-carboxyvinyltransferase: aroA (GXP68_13710).
7. 5-O-(1-Carboxyvinyl)-3-phosphoshikimate => Chorismate. 5-O-(1-Carboxyvinyl)-3-phosphoshikimate <=> Chorismate + Orthophosphate (R01714, EC 4.2.3.5). Catalysed by chorismate synthase: aroC (GXP68_06445).

[Phenylalanine biosynthesis, chorismate => phenylpyruvate => phenylalanine (module M00024, complete in this genome)]
1. Chorismate <=> Prephenate (R01715, EC 5.4.99.5). Catalysed by chorismate mutase / prephenate dehydratase: pheA (GXP68_16505); chorismate mutase / prephenate dehydrogenase: tyrA (GXP68_16510).
2. Prephenate => Phenylpyruvate. Prephenate <=> Phenylpyruvate + H2O + CO2 (R01373, EC 4.2.1.51). Catalysed by chorismate mutase / prephenate dehydratase: pheA.
3. Phenylpyruvate <=> L-Phenylalanine. L-Phenylalanine + 2-Oxoglutarate <=> Phenylpyruvate + L-Glutamate (R00694, EC 2.6.1.1, 2.6.1.57, 2.6.1.9). Catalysed by aspartate aminotransferase: GXP68_13605; histidinol-phosphate aminotransferase: hisC (GXP68_11685); aromatic-amino-acid transaminase: GXP68_01885.

[Tyrosine biosynthesis, chorismate => HPP => tyrosine (module M00025, complete in this genome)]
1. Chorismate <=> Prephenate. Reaction R01715 (pheA, tyrA), as in step 1 of module M00024.
2. Prephenate <=> 3-(4-Hydroxyphenyl)pyruvate. Prephenate + NAD+ <=> 3-(4-Hydroxyphenyl)pyruvate + CO2 + NADH + H+ (R01728, EC 1.3.1.12). Catalysed by chorismate mutase / prephenate dehydrogenase: tyrA.
3. 3-(4-Hydroxyphenyl)pyruvate <=> L-Tyrosine. L-Tyrosine + 2-Oxoglutarate <=> 3-(4-Hydroxyphenyl)pyruvate + L-Glutamate (R00734, EC 2.6.1.1, 2.6.1.57, 2.6.1.9). Catalysed by aspartate aminotransferase: GXP68_13605; histidinol-phosphate aminotransferase: hisC; aromatic-amino-acid transaminase: GXP68_01885.

[Tryptophan biosynthesis, chorismate => tryptophan (module M00023, partly present)]
1. Chorismate => Anthranilate. Chorismate + Ammonia <=> Anthranilate + Pyruvate + H2O (R00985, EC 4.1.3.27). Catalysed by anthranilate synthase component I: GXP68_08890. Alternatively: Chorismate + L-Glutamine <=> Anthranilate + Pyruvate + L-Glutamate (R00986, EC 4.1.3.27). Catalysed by anthranilate synthase component I: GXP68_08890.
2. Anthranilate <=> N-(5-Phospho-D-ribosyl)anthranilate. Reaction R01073. No gene is listed for this step.
3. N-(5-Phospho-D-ribosyl)anthranilate <=> 1-(2-Carboxyphenylamino)-1-deoxy-D-ribulose 5-phosphate (R03509, EC 5.3.1.24). Catalysed by indole-3-glycerol phosphate synthase / phosphoribosylanthranilate isomerase: trpCF (GXP68_08880).
4. 1-(2-Carboxyphenylamino)-1-deoxy-D-ribulose 5-phosphate <=> Indoleglycerol phosphate. 1-(2-Carboxyphenylamino)-1-deoxy-D-ribulose 5-phosphate <=> Indoleglycerol phosphate + CO2 + H2O (R03508, EC 4.1.1.48). Catalysed by indole-3-glycerol phosphate synthase: trpC (GXP68_15885); indole-3-glycerol phosphate synthase / phosphoribosylanthranilate isomerase: trpCF.
5. Indoleglycerol phosphate <=> L-Tryptophan. L-Serine + Indoleglycerol phosphate <=> L-Tryptophan + D-Glyceraldehyde 3-phosphate + H2O (R02722, EC 4.2.1.20). Catalysed by tryptophan synthase alpha chain: trpA (GXP68_08870); tryptophan synthase beta chain: trpB (GXP68_08875).

[Further reactions]
- Prephenate => L-Arogenate. Oxaloacetate + L-Arogenate <=> L-Aspartate + Prephenate (R01731, EC 2.6.1.57). Catalysed by aromatic-amino-acid transaminase: GXP68_01885.
- L-Arogenate => L-Phenylalanine. L-Arogenate <=> L-Phenylalanine + H2O + CO2 (R00691, EC 4.2.1.51). Catalysed by chorismate mutase / prephenate dehydratase: pheA.
- Indoleglycerol phosphate <=> Indole. Indoleglycerol phosphate <=> Indole + D-Glyceraldehyde 3-phosphate (R02340, EC 4.2.1.20). Catalysed by tryptophan synthase alpha chain: trpA; tryptophan synthase beta chain: trpB.
- Indole => L-Tryptophan. L-Serine + Indole <=> L-Tryptophan + H2O (R00674, EC 4.2.1.20). Catalysed by tryptophan synthase alpha chain: trpA; tryptophan synthase beta chain: trpB.

[Compounds on the reference map, across all species]
Phosphoenolpyruvate; L-Tryptophan; L-Phenylalanine; L-Tyrosine; Anthranilate; 5-Phospho-alpha-D-ribose 1-diphosphate; Phenylpyruvate; 3,4-Dihydroxybenzoate; Chorismate; Prephenate; D-Erythrose 4-phosphate; Quinate; D-Fructose 1,6-bisphosphate; L-Aspartate 4-semialdehyde; Indole; Shikimate; 3-Hydroxybenzoate; L-Arogenate; 3-Dehydroquinate; D-Fructose 1-phosphate; 3-(4-Hydroxyphenyl)pyruvate; 5-O-(1-Carboxyvinyl)-3-phosphoshikimate; 1-(2-Carboxyphenylamino)-1-deoxy-D-ribulose 5-phosphate; 3-Dehydroshikimate; Shikimate 3-phosphate; Indoleglycerol phosphate; N-(5-Phospho-D-ribosyl)anthranilate; 2-Dehydro-3-deoxy-D-arabino-heptonate 7-phosphate; 6-Deoxy-5-ketofructose 1-phosphate; 2-Amino-3,7-dideoxy-D-threo-hept-6-ulosonic acid; L-Homophenylalanine; 2-Oxo-4-phenylbutyric acid; 2-Benzylmalic acid; 3-Benzylmalic acid; (4R,5R)-4,5-Dihydroxycyclohexa-1(6),2-diene-1-carboxylate

[Modules complete in this genome]
- Shikimate pathway, phosphoenolpyruvate + erythrose-4P => chorismate (M00022)
- Phenylalanine biosynthesis, chorismate => phenylpyruvate => phenylalanine (M00024)
- Tyrosine biosynthesis, chorismate => HPP => tyrosine (M00025)

[Related pathways]
- Glycolysis / Gluconeogenesis; Pentose phosphate pathway; Ubiquinone and other terpenoid-quinone biosynthesis; Tyrosine metabolism; Phenylalanine metabolism; Benzoate degradation; Tryptophan metabolism; Carbon fixation by Calvin cycle; Folate biosynthesis
